A KEGG organism pathway
Organism: Equus asinus (ass) (Eukaryotes > Animals > Mammals > Perissodactyla)
Derived from the reference map by orthology, which does not show that the pathway is active here.

Interactions and regulation (reference wiring, genes placed by orthology):
* Key: -> activation, -| inhibition, => induced expression, =| repressed expression, --- binding, -+- dissociation, ..> indirect effect, -/- lost interaction, ... state change.
* EGFR -> SHC1
* SHC1 -> SOS1/SOS2
* SOS1/SOS2 -> KRAS/106829397 [KRAS]
* KRAS/106829397 [KRAS] -> BRAF
* BRAF --- YWHAB/YWHAQ/YWHAZ
* BRAF phosphorylates MAP2K1
* MAP2K1 phosphorylates MAPK3/MAPK1
* MAPK3/MAPK1 -| CIC; TLE1 group (TLE1, TLE4, TLE2, TLE6, TLE3, TLE7); ETV7/ETV6 (phosphorylation)
* MAPK3/MAPK1 phosphorylates ETS1
* ETS1 => PROX1
* TLE1 group =| NR2E1
* CIC =| NR2E1
* ETV7/ETV6 =| PROX1
* RASA1 -| KRAS/106829397 [KRAS]
* ROS1 -> GRB2; PTPN11/106845198 [PTPN11]
* GRB2 -> SOS1/SOS2
* PTPN11/106845198 [PTPN11] -> GRB2
* SPRY2 -| GRB2
* SPRY2 -> RASA3
* RASA3 -| KRAS/106829397 [KRAS]
* PPP2CB/PPP2CA dephosphorylates KSR2 and BRAF
* KSR2 --- YWHAB/YWHAQ/YWHAZ
* CNKSR2 -> BRAF
* CNKSR2 --- SAMD12/SAMD10
* IPO7 -> MAPK3/MAPK1
* XPO1 -| ETV7/ETV6
* SIAH1/106841484 [SIAH1] --- TBL1X/TBL1XR1/106840184 [TBL1]
* SIAH1/106841484 [SIAH1] -> UBE2D4 group (UBE2D4, UBE2D2, UBE2D1, UBE2D3, 106822332 [UBE2D], 123282460 [UBE2D], 123282475 [UBE2D], 123282546 [UBE2D])
* FRK phosphorylates DOK2
* SRC phosphorylates DOK2
* TEC phosphorylates DOK2
* RREB1 -| JUN
* JUN => BMP4; PFN1 group (PFN1, PFN3, PFN4, PFN2, 106825714 [PFN], 106843066 [PFN]); DUSP10
* DUSP10 -| MAPK8/MAPK10/MAPK9 (dephosphorylation)
* MAPK8/MAPK10/MAPK9 phosphorylates JUN
* MAPK8/MAPK10/MAPK9 -| ETV7/ETV6 (phosphorylation)
* ETV7/ETV6 =| BMP4; PFN1 group; DUSP10
* RAC1 -> TNIK; MAP3K9
* TNIK phosphorylates MAP3K9 and MAP3K7
* TNIK --- TRAF6
* TRAF6 --- MAP3K7
* MAP3K7 phosphorylates MAP2K7 and MAP2K4
* MAP2K4 phosphorylates MAPK8/MAPK10/MAPK9
* MAP2K7 phosphorylates MAPK8/MAPK10/MAPK9
* MAP3K9 phosphorylates MAP2K7
* PPM1B -| MAP3K9; MAP3K7 (dephosphorylation)
* STRN/STRN3/STRN4 --- MAPK8/MAPK10/MAPK9; MAP2K7; JUN
* CYLD -> TRAF6
* TAB2 --- TRAF6; MAP3K7
* MAP3K4 phosphorylates MAP2K3
* MAP2K3 phosphorylates MAPK14 group (MAPK14, MAPK13, MAPK12, MAPK11)
* MAPK14 group phosphorylates ATF2 and MEF2A
* MAPK14 group => TBX2 (indirect effect)
* ATF2 => DUOX1/DUOX2
* MEF2A => SOD2/106838743 [SOD2]
* MAP3K5 phosphorylates MAP2K3
* MAP3K7 phosphorylates MAP2K3
* MAP3K9 phosphorylates MAP2K3
* BMP4 -> BMPR1B
* BMPR1B ..> MAPK14 group

Genes:
* ETS1 (106845689): protein C-ets-1 isoform X4 [K02678]
* SOS1 (106825844): son of sevenless homolog 1 isoform X1 [K03099]
* SOS2 (106839506): son of sevenless homolog 2 isoform X1 [K03099]
* TRAF6 (106837480): TNF receptor-associated factor 6 [K03175; EC 2.3.2.27]
* ETV7 (106824575): transcription factor ETV7 isoform X1 [K03211]
* ETV6 (106834119): transcription factor ETV6 isoform X1 [K03211]
* RASA1 (106841206): ras GTPase-activating protein 1 [K04352]
* EGFR (106824133): epidermal growth factor receptor isoform X1 [K04361; EC 2.7.10.1]
* GRB2 (106830292): growth factor receptor-bound protein 2 isoform X1 [K04364]
* BRAF (106842618): serine/threonine-protein kinase B-raf isoform X8 [K04365; EC 2.7.11.1]
* MAP2K1 (106840602): dual specificity mitogen-activated protein kinase kinase 1 isoform X1 [K04368; EC 2.7.12.2]
* MAPK3 (106845632): mitogen-activated protein kinase 3 [K04371; EC 2.7.11.24]
* MAPK1 (106848262): mitogen-activated protein kinase 1 [K04371; EC 2.7.11.24]
* PPP2CB (106824437): serine/threonine-protein phosphatase 2A catalytic subunit beta isoform [K04382; EC 3.1.3.16]
* PPP2CA (106834655): serine/threonine-protein phosphatase 2A catalytic subunit alpha isoform [K04382; EC 3.1.3.16]
* RAC1 (106840518): ras-related C3 botulinum toxin substrate 1 isoform X1 [K04392]
* TAB2 (106837218): TGF-beta-activated kinase 1 and MAP3K7-binding protein 2 [K04404]
* MAP3K9 (106824083): mitogen-activated protein kinase kinase kinase 9 isoform X1 [K04417; EC 2.7.11.25]
* MAP3K5 (106837192): LOW QUALITY PROTEIN: mitogen-activated protein kinase kinase kinase 5 [K04426; EC 2.7.11.25]
* MAP3K7 (106847421): mitogen-activated protein kinase kinase kinase 7 isoform X1 [K04427; EC 2.7.11.25]
* MAP3K4 (106842047): mitogen-activated protein kinase kinase kinase 4 isoform X1 [K04428; EC 2.7.11.25]
* MAP2K4 (106845730): dual specificity mitogen-activated protein kinase kinase 4 isoform X1 [K04430; EC 2.7.12.2]
* MAP2K7 (106844503): dual specificity mitogen-activated protein kinase kinase 7 isoform X1 [K04431; EC 2.7.12.2]
* MAP2K3 (106825518): dual specificity mitogen-activated protein kinase kinase 3 [K04432; EC 2.7.12.2]
* MAPK8 (106831384): mitogen-activated protein kinase 8 isoform X1 [K04440; EC 2.7.11.24]
* MAPK10 (106839421): mitogen-activated protein kinase 10 isoform X2 [K04440; EC 2.7.11.24]
* MAPK9 (106843729): mitogen-activated protein kinase 9 isoform X1 [K04440; EC 2.7.11.24]
* MAPK14 (106824547): mitogen-activated protein kinase 14 isoform X1 [K04441; EC 2.7.11.24]
* MAPK13 (106824582): mitogen-activated protein kinase 13 isoform X1 [K04441; EC 2.7.11.24]
* MAPK12 (106846005): mitogen-activated protein kinase 12 isoform X1 [K04441; EC 2.7.11.24]
* MAPK11 (106846006): mitogen-activated protein kinase 11 isoform X1 [K04441; EC 2.7.11.24]
* JUN (106833477): LOW QUALITY PROTEIN: transcription factor AP-1 [K04448]
* ATF2 (106837905): cyclic AMP-dependent transcription factor ATF-2 isoform X2 [K04450]
* PPM1B (106826237): protein phosphatase 1B isoform X1 [K04461; EC 3.1.3.16]
* TLE1 (106827821): groucho [K04497]
* TLE4 (106827822): transducin-like enhancer protein 4 isoform X1 [K04497]
* TLE2 (106832308): transducin-like enhancer protein 2 isoform X1 [K04497]
* TLE6 (106832348): transducin-like enhancer protein 6 isoform X2 [K04497]
* TLE3 (106835666): transducin-like enhancer protein 3 isoform X1 [K04497]
* TLE7 (123281755): transducin-like enhancer protein 7 isoform X1 [K04497]
* 106841484: LOW QUALITY PROTEIN: E3 ubiquitin-protein ligase SIAH1 [K04506; EC 2.3.2.27]
* SIAH1 (123275560): E3 ubiquitin-protein ligase SIAH1 isoform X1 [K04506; EC 2.3.2.27]
* TBL1X (106822725): F-box-like/WD repeat-containing protein TBL1X isoform X2 [K04508]
* TBL1XR1 (106829322): F-box-like/WD repeat-containing protein TBL1XR1 isoform X1 [K04508]
* 106840184: transducin (beta)-like 1 [K04508]
* 106838743: superoxide dismutase [Mn], mitochondrial-like [K04564; EC 1.15.1.1]
* SOD2 (106842035): superoxide dismutase [Mn], mitochondrial [K04564; EC 1.15.1.1]
* BMP4 (106846123): bone morphogenetic protein 4 [K04662]
* ROS1 (106847022): proto-oncogene tyrosine-protein kinase ROS [K05088; EC 2.7.10.1]
* SRC (106835088): proto-oncogene tyrosine-protein kinase Src [K05704; EC 2.7.10.2]
* PFN1 (106825648): profilin-1 [K05759]
* 106825714: profilin-1-like [K05759]
* PFN3 (106827124): profilin-3 [K05759]
* PFN4 (106839821): profilin-4 isoform X2 [K05759]
* 106843066: profilin-1-like [K05759]
* PFN2 (123279402): profilin-2 isoform X1 [K05759]
* SHC1 (106828516): SHC-transforming protein 1 isoform X3 [K06279]
* 106822332: ubiquitin-conjugating enzyme E2 D3 [K06689; EC 2.3.2.23]
* UBE2D4 (106822892): ubiquitin-conjugating enzyme E2 D4 isoform X1 [K06689; EC 2.3.2.23]
* UBE2D2 (106834546): ubiquitin-conjugating enzyme E2 D2 isoform X1 [K06689; EC 2.3.2.23]
* UBE2D1 (106838735): ubiquitin-conjugating enzyme E2 D1 isoform X1 [K06689; EC 2.3.2.23]
* UBE2D3 (106847255): ubiquitin-conjugating enzyme E2 D3 isoform X1 [K06689; EC 2.3.2.23]
* 123282460: ubiquitin-conjugating enzyme E2 D2-like [K06689; EC 2.3.2.23]
* 123282475: ubiquitin-conjugating enzyme E2 D2-like [K06689; EC 2.3.2.23]
* 123282546: ubiquitin-conjugating enzyme E2 D2-like [K06689; EC 2.3.2.23]
* PTPN11 (106842252): tyrosine-protein phosphatase non-receptor type 11 isoform X1 [K07293; EC 3.1.3.48]
* 106845198: tyrosine-protein phosphatase non-receptor type 11-like isoform X1 [K07293; EC 3.1.3.48]
* TEC (106841250): tyrosine-protein kinase Tec [K07364; EC 2.7.10.2]
* KRAS (106825548): GTPase KRas isoform X2 [K07827]
* 106829397: GTPase KRas [K07827]
* NR2E1 (106829769): nuclear receptor subfamily 2 group E member 1 [K08545]
* CYLD (106822687): ubiquitin carboxyl-terminal hydrolase CYLD isoform X1 [K08601; EC 3.4.19.12]
* TNIK (106847525): TRAF2 and NCK-interacting protein kinase isoform X2 [K08840; EC 2.7.11.1]
* FRK (106847040): tyrosine-protein kinase FRK [K08892; EC 2.7.10.2]
* MEF2A (106839476): myocyte-specific enhancer factor 2A isoform X9 [K09260]
* TBX2 (106841144): T-box transcription factor TBX2 [K10176]
* RASA3 (106848192): Ras GTPase-activating protein 3 [K12380]
* DUOX1 (106834993): dual oxidase 1 isoform X1 [K13411; EC 1.6.3.1, 1.11.1.-]
* DUOX2 (106834997): LOW QUALITY PROTEIN: dual oxidase 2 [K13411; EC 1.6.3.1, 1.11.1.-]
* BMPR1B (106826733): bone morphogenetic protein receptor type-1B isoform X1 [K13578; EC 2.7.11.30]
* XPO1 (106841439): exportin-1 [K14290]
* YWHAB (106843008): 14-3-3 protein beta/alpha isoform X1 [K16197]
* YWHAQ (106847477): 14-3-3 protein theta [K16197]
* YWHAZ (106847839): 14-3-3 protein zeta/delta [K16197]
* SPRY2 (106845076): protein sprouty homolog 2 [K17383]
* CNKSR2 (106835508): connector enhancer of kinase suppressor of Ras 2 [K17536]
* STRN (106825882): striatin isoform X1 [K17608]
* STRN3 (106841375): striatin-3 isoform X1 [K17608]
* STRN4 (106845165): striatin-4 isoform X1 [K17608]
* KSR2 (106839769): kinase suppressor of Ras 2 isoform X1 [K18529; EC 2.7.11.1]
* RREB1 (106832093): ras-responsive element-binding protein 1 isoform X1 [K20210]
* PROX1 (106827186): prospero homeobox protein 1 isoform X3 [K20211]
* DUSP10 (106830447): dual specificity protein phosphatase 10 [K20216; EC 3.1.3.16, 3.1.3.48]
* IPO7 (106833106): importin-7 [K20223]
* CIC (106847947): protein capicua homolog isoform X1 [K20225]
* DOK2 (106847721): docking protein 2 [K20234]
* SAMD12 (106823214): sterile alpha motif domain-containing protein 10/12 [K28209]
* SAMD10 (106836293): sterile alpha motif domain-containing protein 10/12 [K28209]

Name of this pathway: MAPK signaling pathway - fly - Equus asinus (ass)
KEGG pathway eai04013
Class: Environmental Information Processing > Signal transduction
